Organism: Salvia bowleyana
Source: MapMan bin assignment (PLAZA 5.0)

Genes assigned to this bin (10):
SalBow1G2224, SalBow1G6075, SalBow4G0397, SalBow4G1672, SalBow5G4646, SalBow6G3449, SalBow7G4724, SalBow8G1910, SalBow8G4368, SalBow8G4447

MapMan bin: Solute transport > channels > VIC superfamily > voltage-gated potassium cation channel (AKT/SKOR/GORK)
Identifier: 24.3.2.2
Parent bin: Solute transport > channels > VIC superfamily
